EMBL GEMs Anaerocolumna jejuensis DSM 15929: Purine and Pyrimidine Biosynthesis
Organism: Anaerocolumna jejuensis DSM 15929
22 reactions and 25 genes.
The model file names no subsystems; reactions are grouped by the subsystem or pathway that their identifiers have in BiGG, VMH, KEGG or MetaCyc, so a group may be only a fragment of its pathway.

- L-Aspartate + GTP + IMP => N6-(1,2-Dicarboxyethyl)-AMP + GDP + 2 H+ + Phosphate in the cytosol. Adenylosuccinate synthase (EC 6.3.4.4), encoded by WP_073278840.1.
- N6-(1,2-Dicarboxyethyl)-AMP <=> AMP + Fumarate in the cytosol. Adenylsuccinate lyase (EC 4.3.2.2), encoded by WP_073278831.1.
- (S)-2-[5-Amino-1-(5-phospho-D-ribosyl)imidazole-4-carboxamido]succinate <=> 5-Amino-1-(5-Phospho-D-ribosyl)imidazole-4-carboxamide + Fumarate in the cytosol. Adenylosuccinate lyase (EC 4.3.2.2), encoded by WP_073278831.1.
- 10-Formyltetrahydrofolate + 5-Amino-1-(5-Phospho-D-ribosyl)imidazole-4-carboxamide <=> 5-Formamido-1-(5-phospho-D-ribosyl)imidazole-4-carboxamide + 5,6,7,8-Tetrahydrofolate in the cytosol. Phosphoribosylaminoimidazolecarboxamide formyltransferase (EC 2.1.2.3), encoded by WP_073276152.1 or WP_073278029.1.
- H2O + IMP <=> 5-Formamido-1-(5-phospho-D-ribosyl)imidazole-4-carboxamide in the cytosol. IMP cyclohydrolase (EC 3.5.4.10), encoded by WP_073276152.1.
- 10-Formyltetrahydrofolate + N1-(5-Phospho-D-ribosyl)glycinamide <=> N2-Formyl-N1-(5-phospho-D-ribosyl)glycinamide + H+ + 5,6,7,8-Tetrahydrofolate in the cytosol. Phosphoribosylglycinamide formyltransferase (EC 2.1.2.2), encoded by WP_073275661.1.
- ATP + N2-Formyl-N1-(5-phospho-D-ribosyl)glycinamide + L-Glutamine + H2O => ADP + 2-(Formamido)-N1-(5-phospho-D-ribosyl)acetamidine + L-Glutamate + H+ + Phosphate in the cytosol. Phosphoribosylformylglycinamidine synthase (EC 6.3.5.3), encoded by WP_073273083.1.
- ATP + 2-(Formamido)-N1-(5-phospho-D-ribosyl)acetamidine => ADP + 5-amino-1-(5-phospho-D-ribosyl)imidazole + 2 H+ + Phosphate in the cytosol. Phosphoribosylaminoimidazole synthase (EC 6.3.3.1), encoded by WP_073275659.1.
- 5-amino-1-(5-phospho-D-ribosyl)imidazole + ATP + Bicarbonate => 5-phosphoribosyl-5-carboxyaminoimidazole + ADP + H+ + Phosphate in the cytosol. Phosphoribosylaminoimidazole carboxylase (EC 6.3.4.18), encoded by WP_073275498.1.
- 5-amino-1-(5-phospho-D-ribosyl)imidazole-4-carboxylate <=> 5-phosphoribosyl-5-carboxyaminoimidazole in the cytosol. Phosphoribosylaminoimidazole carboxylase (mutase rxn) (EC 5.4.99.18), encoded by WP_073275498.1.
- L-Aspartate + Carbamoyl phosphate => N-Carbamoyl-L-aspartate + H+ + Phosphate in the cytosol. Aspartate carbamoyltransferase (EC 2.1.3.2), encoded by WP_073272307.1 and WP_073272309.1.
- (S)-Dihydroorotate + H2O <=> N-Carbamoyl-L-aspartate + H+ in the cytosol. Dihydroorotase (EC 3.5.2.3), encoded by WP_073273251.1 or WP_073276906.1.
- ATP + L-Glutamine + H2O + UTP => ADP + CTP + L-Glutamate + 2 H+ + Phosphate in the cytosol. CTP synthase (glutamine) (EC 6.3.4.2), encoded by WP_073279925.1.
- (S)-Dihydroorotate + O2 => Hydrogen peroxide + Orotate in the cytosol. Dihydoorotic acid dehydrogenase  irreversible (EC 1.3.99.11), encoded by WP_073273284.1 and WP_073273285.1.
- Orotidine 5'-phosphate + Diphosphate <=> Orotate + 5-Phospho-alpha-D-ribose 1-diphosphate in the cytosol. Orotate phosphoribosyltransferase (EC 2.4.2.10), encoded by WP_073273286.1.
- L-Glutamine + H2O + 5-Phospho-alpha-D-ribose 1-diphosphate => L-Glutamate + Diphosphate + 5-Phospho-beta-D-ribosylamine in the cytosol. Glutamine phosphoribosyldiphosphate amidotransferase (EC 2.4.2.14), encoded by WP_073278829.1.
- ATP + Glycine + 5-Phospho-beta-D-ribosylamine <=> ADP + N1-(5-Phospho-D-ribosyl)glycinamide + H+ + Phosphate in the cytosol. Phosphoribosylglycinamide synthase (EC 6.3.4.13), encoded by WP_073275823.1.
- H2O + IMP + Nicotinamide adenine dinucleotide => H+ + Nicotinamide adenine dinucleotide - reduced + Xanthosine 5'-phosphate in the cytosol. IMP dehydrogenase (EC 1.1.1.205), encoded by WP_073274877.1 or WP_073278016.1 or WP_073279713.1.
- ATP + Ammonium + Xanthosine 5'-phosphate => AMP + GMP + 2 H+ + Diphosphate in the cytosol. GMP synthase (EC 6.3.5.2), encoded by WP_073275720.1.
- ATP + L-Glutamine + H2O + Xanthosine 5'-phosphate => AMP + L-Glutamate + GMP + 2 H+ + Diphosphate in the cytosol. GMP synthase (EC 6.3.5.2), encoded by WP_073275720.1 or WP_073278991.1.
- H+ + Orotidine 5'-phosphate => CO2 + UMP in the cytosol. Orotidine-5'-phosphate decarboxylase (EC 4.1.1.23), encoded by WP_073273252.1.
- 5-amino-1-(5-phospho-D-ribosyl)imidazole-4-carboxylate + L-Aspartate + ATP => (S)-2-[5-Amino-1-(5-phospho-D-ribosyl)imidazole-4-carboxamido]succinate + ADP + H+ + Phosphate in the cytosol. Phosphoribosylaminoimidazolesuccinocarboxamide synthase (EC 6.3.2.6), encoded by WP_073278827.1.